One subsystem of EMBL GEMs Sneathiella glossodoripedis JCM 23214, a genome-scale metabolic model of Sneathiella glossodoripedis JCM 23214: 107 reactions and 46 genes.
The model file names no subsystems; reactions are grouped by the subsystem or pathway that their identifiers have in BiGG, VMH, KEGG or MetaCyc, so a group may be only a fragment of its pathway.

1. 1,2 diacylglycerol transport via flipping (periplasm to cytoplasm, n-C12:0)
   1,2-Diacyl-sn-glycerol (didodecanoyl, n-C12:0) [periplasm] -> 1,2-Diacyl-sn-glycerol (didodecanoyl, n-C12:0) [cytosol]

2. 2-Acyl-sn-glycero-3-phosphoethanolamine (n-C14:1) transporter via facilitated diffusion (periplasm)
   2-Acyl-sn-glycero-3-phosphoethanolamine (n-C14:1) [periplasm] -> 2-Acyl-sn-glycero-3-phosphoethanolamine (n-C14:1) [cytosol]

3. 2-Acyl-sn-glycero-3-phosphoethanolamine (n-C16:0) transporter via facilitated diffusion (periplasm)
   2-Acyl-sn-glycero-3-phosphoethanolamine (n-C16:0) [periplasm] -> 2-Acyl-sn-glycero-3-phosphoethanolamine (n-C16:0) [cytosol]

4. 2-Acyl-sn-glycero-3-phosphoethanolamine (n-C18:0) transporter via facilitated diffusion (periplasm)
   2-Acyl-sn-glycero-3-phosphoethanolamine (n-C18:0) [periplasm] -> 2-Acyl-sn-glycero-3-phosphoethanolamine (n-C18:0) [cytosol]

5. 2-Acyl-sn-glycero-3-phosphoethanolamine (n-C18:1) transporter via facilitated diffusion (periplasm)
   2-Acyl-sn-glycero-3-phosphoethanolamine (n-C18:1) [periplasm] -> 2-Acyl-sn-glycero-3-phosphoethanolamine (n-C18:1) [cytosol]

6. 2DHGLCNkt tpp
   H+ [periplasm] + 2-Dehydro-D-gluconate [periplasm] -> H+ [cytosol] + 2-Dehydro-D-gluconate [cytosol]

7. D Glycerate 2 phosphate phosphate antiporter periplasm
   Phosphate [cytosol] + D-Glycerate 2-phosphate [periplasm] -> D-Glycerate 2-phosphate [cytosol] + Phosphate [periplasm]

8. 3 Phospho D glycerate phosphate antiporter periplasm
   Phosphate [cytosol] + 3-Phospho-D-glycerate [periplasm] -> 3-Phospho-D-glycerate [cytosol] + Phosphate [periplasm]

9. 4 hydroxyphenylacetate transport in via proton symport periplasm
   H+ [periplasm] + 4-Hydroxyphenylacetate [periplasm] -> H+ [cytosol] + 4-Hydroxyphenylacetate [cytosol]
   Genes: WP_025898905.1

10. 4-hydroxy-L-threonine transport
   H+ [periplasm] + 4-Hydroxy-L-threonine [periplasm] <-> 4-Hydroxy-L-threonine [cytosol] + H+ [cytosol]

11. 5-Dehydro-D-gluconate transport via proton symport, reversible (periplasm)
   5-Dehydro-D-gluconate [periplasm] + H+ [periplasm] <-> 5-Dehydro-D-gluconate [cytosol] + H+ [cytosol]

12. Cisaconitate transport periplasm
   Cis-Aconitate [periplasm] -> Cis-Aconitate [cytosol]

13. Na+/Acetate symport (periplasm)
   Acetate [periplasm] + Sodium [periplasm] <-> Acetate [cytosol] + Sodium [cytosol]

14. D-alanyl-D-alanine (DalaDala) transport via ABC system (periplasm)
   ATP [cytosol] + H2O [cytosol] + D-Alanyl-D-alanine [periplasm] -> ADP [cytosol] + D-Alanyl-D-alanine [cytosol] + H+ [cytosol] + Phosphate [cytosol]
   Genes: (WP_025897067.1 and WP_025897165.1 and WP_025897166.1 and WP_025898031.1 and WP_025898034.1) or (WP_025897067.1 and WP_025897165.1 and WP_025897166.1 and WP_025898034.1 and WP_025899969.1) or (WP_025897067.1 and WP_025897166.1 and WP_025898034.1 and WP_025899566.1 and WP_025899969.1)

15. L-arginine transport out via proton antiport (cytoplasm to periplasm)
   L-Arginine [cytosol] + H+ [periplasm] -> H+ [cytosol] + L-Arginine [periplasm]
   Genes: WP_037492568.1

16. Butanol transport via proton symport (periplasm)
   H+ [periplasm] + Butanol [periplasm] <-> H+ [cytosol] + Butanol [cytosol]

17. Butyrate transport via proton symport, reversible (periplasm)
   Butyrate (n-C4:0) [periplasm] + H+ [periplasm] <-> Butyrate (n-C4:0) [cytosol] + H+ [cytosol]

18. L-Cysteinylglycine (Cys-Gly) transport via ABC system (periplasm)
   ATP [cytosol] + H2O [cytosol] + Cys-Gly [periplasm] -> ADP [cytosol] + Cys-Gly [cytosol] + H+ [cytosol] + Phosphate [cytosol]
   Genes: (WP_025897067.1 and WP_025897165.1 and WP_025897166.1 and WP_025898031.1 and WP_025898034.1) or (WP_025897067.1 and WP_025897165.1 and WP_025897166.1 and WP_025898034.1 and WP_025899969.1) or (WP_025897067.1 and WP_025897166.1 and WP_025898034.1 and WP_025899566.1 and WP_025899969.1)

19. Chitobiose transport via PEP:Pyr PTS (periplasm)
   Phosphoenolpyruvate [cytosol] + N,N'-diacetylchitobiose [periplasm] -> Diacetylchitobiose-6-phosphate [cytosol] + Pyruvate [cytosol]
   Genes: WP_025900037.1

20. Pyruvate reversible transport via proton symport (periplasm)
   H+ [periplasm] + Pyruvate [periplasm] <-> H+ [cytosol] + Pyruvate [cytosol]

21. CO2 transporter via diffusion (periplasm)
   CO2 [periplasm] <-> CO2 [cytosol]
   Genes: none (spontaneous)

22. D-alanine transport in via proton symport (periplasm)
   D-Alanine [periplasm] + H+ [periplasm] -> D-Alanine [cytosol] + H+ [cytosol]

23. D-arabinose transport via proton antiport (periplasm)
   H+ [periplasm] + D Arabinose [cytosol] -> H+ [cytosol] + D Arabinose [periplasm]

24. Deoxy D ribose transport via proton symport periplasm
   H+ [periplasm] + Deoxyribose [periplasm] <-> H+ [cytosol] + Deoxyribose [cytosol]

25. 1-deoxy-d-xyluose transport
   H+ [periplasm] + 1-deoxy-D-xylulose [periplasm] -> 1-deoxy-D-xylulose [cytosol] + H+ [cytosol]

26. Ethanol reversible transport via diffusion (periplasm)
   Ethanol [periplasm] <-> Ethanol [cytosol]
   Genes: none (spontaneous)

27. Enterochelin transport (secretion)
   Enterochelin [cytosol] + H+ [periplasm] -> H+ [cytosol] + Enterochelin [periplasm]

28. Ferulate transport via diffusion   periplasm
   Ferulate [periplasm] <-> Ferulate [cytosol]

29. Formamide transport
   Formamide [cytosol] <-> Formamide [periplasm]

30. Sn-glycerol-3-phosphocholine transport via ABC system (periplasm)
   ATP [cytosol] + H2O [cytosol] + Sn-Glycero-3-phosphocholine [periplasm] -> ADP [cytosol] + Sn-Glycero-3-phosphocholine [cytosol] + H+ [cytosol] + Phosphate [cytosol]
   Genes: (WP_025899297.1 and WP_025899619.1 and WP_025899620.1 and WP_025899621.1) or (WP_025899619.1 and WP_025899620.1 and WP_025899621.1 and WP_025899622.1)

31. Sn-glycerol-3-phosphoethanolamine transport via ABC system (periplasm)
   ATP [cytosol] + H2O [cytosol] + Sn-Glycero-3-phosphoethanolamine [periplasm] -> ADP [cytosol] + Sn-Glycero-3-phosphoethanolamine [cytosol] + H+ [cytosol] + Phosphate [cytosol]
   Genes: (WP_025899297.1 and WP_025899619.1 and WP_025899620.1 and WP_025899621.1) or (WP_025899619.1 and WP_025899620.1 and WP_025899621.1 and WP_025899622.1)

32. Sn-glycerol-3-phosphoglycerol transport via ABC system (periplasm)
   ATP [cytosol] + H2O [cytosol] + Glycerophosphoglycerol [periplasm] -> ADP [cytosol] + Glycerophosphoglycerol [cytosol] + H+ [cytosol] + Phosphate [cytosol]
   Genes: (WP_025899297.1 and WP_025899619.1 and WP_025899620.1 and WP_025899621.1) or (WP_025899619.1 and WP_025899620.1 and WP_025899621.1 and WP_025899622.1)

33. Sn-glycerol-3-phosphoethanolamine transport via ABC system (periplasm)
   ATP [cytosol] + H2O [cytosol] + Sn-Glycero-3-phospho-1-inositol [periplasm] -> ADP [cytosol] + Sn-Glycero-3-phospho-1-inositol [cytosol] + H+ [cytosol] + Phosphate [cytosol]
   Genes: (WP_025899297.1 and WP_025899619.1 and WP_025899620.1 and WP_025899621.1) or (WP_025899619.1 and WP_025899620.1 and WP_025899621.1 and WP_025899622.1)

34. Sn-glycerol-3-phosphoserine transport via ABC system (periplasm)
   ATP [cytosol] + H2O [cytosol] + Glycerophosphoserine [periplasm] -> ADP [cytosol] + Glycerophosphoserine [cytosol] + H+ [cytosol] + Phosphate [cytosol]
   Genes: (WP_025899297.1 and WP_025899619.1 and WP_025899620.1 and WP_025899621.1) or (WP_025899619.1 and WP_025899620.1 and WP_025899621.1 and WP_025899622.1)

35. D-galactose transport in via proton symport (periplasm)
   D-Galactose [periplasm] + H+ [periplasm] -> D-Galactose [cytosol] + H+ [cytosol]
   Genes: WP_084264514.1

36. D-galacturonate transport via proton symport, reversible (periplasm)
   D-Galacturonate [periplasm] + H+ [periplasm] <-> D-Galacturonate [cytosol] + H+ [cytosol]

37. D-gluconate transport via proton symport, reversible (periplasm)
   D-Gluconate [periplasm] + H+ [periplasm] <-> D-Gluconate [cytosol] + H+ [cytosol]

38. D-glucose transport in via proton symport (periplasm)
   D-Glucose [periplasm] + H+ [periplasm] -> D-Glucose [cytosol] + H+ [cytosol]
   Genes: WP_084264514.1

39. D-glucuronate transport via proton symport, reversible (periplasm)
   D-Glucuronate [periplasm] + H+ [periplasm] <-> D-Glucuronate [cytosol] + H+ [cytosol]

40. Sn-Glycerol 2-phosphate transport via ABC system (periplasm)
   ATP [cytosol] + H2O [cytosol] + Glycerol 2-phosphate [periplasm] -> ADP [cytosol] + Glycerol 2-phosphate [cytosol] + H+ [cytosol] + Phosphate [cytosol]
   Genes: (WP_025899297.1 and WP_025899619.1 and WP_025899620.1 and WP_025899621.1) or (WP_025899619.1 and WP_025899620.1 and WP_025899621.1 and WP_025899622.1)

41. Sn-Glycerol 3-phosphate transport via ABC system (periplasm), EC 3.6.3.20
   ATP [cytosol] + H2O [cytosol] + Glycerol 3-phosphate [periplasm] -> ADP [cytosol] + Glycerol 3-phosphate [cytosol] + H+ [cytosol] + Phosphate [cytosol]
   Genes: (WP_025899297.1 and WP_025899619.1 and WP_025899620.1 and WP_025899621.1) or (WP_025899619.1 and WP_025899620.1 and WP_025899621.1 and WP_025899622.1)

42. Glycerol transport via channel (periplasm)
   Glycerol [cytosol] <-> Glycerol [periplasm]
   Genes: none (spontaneous)

43. Guanine transport via diffusion (periplasm)
   Guanine [periplasm] <-> Guanine [cytosol]

44. H2O transport via diffusion (periplasm)
   H2O [periplasm] <-> H2O [cytosol]
   Genes: none (spontaneous)

45. Hydrogen transport diffusion (periplasm)
   H2 [periplasm] <-> H2 [cytosol]
   Genes: none (spontaneous)

46. ICITt kt
   H+ [periplasm] + Isocitrate [periplasm] <-> H+ [cytosol] + Isocitrate [cytosol]

47. L-isoleucine transport via ABC system (periplasm)
   ATP [cytosol] + H2O [cytosol] + L-Isoleucine [periplasm] -> ADP [cytosol] + H+ [cytosol] + L-Isoleucine [cytosol] + Phosphate [cytosol]
   Genes: WP_025896960.1 and WP_025899284.1 and WP_025899285.1 and WP_025899286.1 and WP_084264803.1

48. KDO(2)-lipid IV A transport via ABC system (periplasm)
   ATP [cytosol] + H2O [cytosol] + KDO(2)-lipid IV(A) [cytosol] -> ADP [cytosol] + H+ [cytosol] + Phosphate [cytosol] + KDO(2)-lipid IV(A) [periplasm]
   Genes: WP_025899215.1

49. L-leucine transport via ABC system (periplasm)
   ATP [cytosol] + H2O [cytosol] + L-Leucine [periplasm] -> ADP [cytosol] + H+ [cytosol] + L-Leucine [cytosol] + Phosphate [cytosol]
   Genes: (WP_025897668.1 and WP_025897669.1 and WP_025897671.1 and WP_025899633.1) or (WP_025896960.1 and WP_025899284.1 and WP_025899285.1 and WP_025899286.1 and WP_084264803.1)

50. L-lysine transport out via proton antiport (cytoplasm to periplasm)
   L-Lysine [cytosol] + H+ [periplasm] -> H+ [cytosol] + L-Lysine [periplasm]
   Genes: WP_025898511.1 or WP_037492568.1

51. Methanol reversible transport via diffusion (periplasm)
   Methanol [periplasm] <-> Methanol [cytosol]
   Genes: none (spontaneous)

52. Ammonium transport out via K+ antiport (periplasm)
   Potassium [cytosol] + Ammonium [periplasm] -> Ammonium [cytosol] + Potassium [periplasm]
   Genes: WP_025897266.1

53. Oxaloacetate transport via proton symport 2 H  periplasm
   2 H+ [periplasm] + Oxaloacetate [periplasm] -> 2 H+ [cytosol] + Oxaloacetate [cytosol]

54. Oxalate:Formate antiporter (periplasm)
   Formate [cytosol] + Oxalate [periplasm] <-> Oxalate [cytosol] + Formate [periplasm]

55. Phosphatidate transport via ABC system (n-C12:0, periplasm)
   ATP [cytosol] + H2O [cytosol] + 1,2-didodecanoyl-sn-glycerol 3-phosphate [cytosol] -> ADP [cytosol] + H+ [cytosol] + Phosphate [cytosol] + 1,2-didodecanoyl-sn-glycerol 3-phosphate [periplasm]
   Genes: WP_025899215.1

56. Phosphatidate transport via ABC system (n-C14:0, periplasm)
   ATP [cytosol] + H2O [cytosol] + 1,2-ditetradecanoyl-sn-glycerol 3-phosphate [cytosol] -> ADP [cytosol] + H+ [cytosol] + Phosphate [cytosol] + 1,2-ditetradecanoyl-sn-glycerol 3-phosphate [periplasm]
   Genes: WP_025899215.1

57. Phosphatidate transport via ABC system (n-C14:1, periplasm)
   ATP [cytosol] + H2O [cytosol] + 1,2-ditetradec-7-enoyl-sn-glycerol 3-phosphate [cytosol] -> ADP [cytosol] + H+ [cytosol] + Phosphate [cytosol] + 1,2-ditetradec-7-enoyl-sn-glycerol 3-phosphate [periplasm]
   Genes: WP_025899215.1

58. Phosphatidate transport via ABC system (n-C16:0, periplasm)
   ATP [cytosol] + H2O [cytosol] + 1,2-dihexadecanoyl-sn-glycerol 3-phosphate [cytosol] -> ADP [cytosol] + H+ [cytosol] + Phosphate [cytosol] + 1,2-dihexadecanoyl-sn-glycerol 3-phosphate [periplasm]
   Genes: WP_025899215.1

59. Phosphatidate transport via ABC system (n-C16:1, periplasm)
   ATP [cytosol] + H2O [cytosol] + 1,2-dihexadec-9-enoyl-sn-glycerol 3-phosphate [cytosol] -> ADP [cytosol] + H+ [cytosol] + Phosphate [cytosol] + 1,2-dihexadec-9-enoyl-sn-glycerol 3-phosphate [periplasm]
   Genes: WP_025899215.1

60. Phosphatidate transport via ABC system (n-C18:0, periplasm)
   ATP [cytosol] + H2O [cytosol] + 1,2-dioctadecanoyl-sn-glycerol 3-phosphate [cytosol] -> ADP [cytosol] + H+ [cytosol] + Phosphate [cytosol] + 1,2-dioctadecanoyl-sn-glycerol 3-phosphate [periplasm]
   Genes: WP_025899215.1

61. Phosphatidate transport via ABC system (n-C18:1, periplasm)
   ATP [cytosol] + H2O [cytosol] + 1,2-dioctadec-11-enoyl-sn-glycerol 3-phosphate [cytosol] -> ADP [cytosol] + H+ [cytosol] + Phosphate [cytosol] + 1,2-dioctadec-11-enoyl-sn-glycerol 3-phosphate [periplasm]
   Genes: WP_025899215.1

62. Phenylacetaldehyde reversible transport via proton symport (periplasm)
   H+ [periplasm] + Phenylacetaldehyde [periplasm] <-> H+ [cytosol] + Phenylacetaldehyde [cytosol]

63. Phenylacetic acid transport via sodium symport MSF
   Sodium [periplasm] + Phenylacetic acid [periplasm] <-> Sodium [cytosol] + Phenylacetic acid [cytosol]

64. Phosphatidylethanolamine transport via ABC system (n-C12:0, periplasm)
   ATP [cytosol] + H2O [cytosol] + Phosphatidylethanolamine (didodecanoyl, n-C12:0) [cytosol] -> ADP [cytosol] + H+ [cytosol] + Phosphate [cytosol] + Phosphatidylethanolamine (didodecanoyl, n-C12:0) [periplasm]
   Genes: WP_025899215.1 or WP_025899684.1

65. Phosphatidylethanolamine transport via ABC system (n-C14:0, periplasm)
   ATP [cytosol] + H2O [cytosol] + Phosphatidylethanolamine (ditetradecanoyl, n-C14:0) [cytosol] -> ADP [cytosol] + H+ [cytosol] + Phosphate [cytosol] + Phosphatidylethanolamine (ditetradecanoyl, n-C14:0) [periplasm]
   Genes: WP_025899215.1

66. Phosphatidylethanolamine transport via ABC system (n-C14:1, periplasm)
   ATP [cytosol] + H2O [cytosol] + Phosphatidylethanolamine (ditetradec-7-enoyl, n-C14:1) [cytosol] -> ADP [cytosol] + H+ [cytosol] + Phosphate [cytosol] + Phosphatidylethanolamine (ditetradec-7-enoyl, n-C14:1) [periplasm]
   Genes: WP_025899215.1

67. Phosphatidylethanolamine transport via ABC system (n-C16:0, periplasm)
   ATP [cytosol] + H2O [cytosol] + Phosphatidylethanolamine (dihexadecanoyl, n-C16:0) [cytosol] -> ADP [cytosol] + H+ [cytosol] + Phosphate [cytosol] + Phosphatidylethanolamine (dihexadecanoyl, n-C16:0) [periplasm]
   Genes: WP_025899215.1 or WP_025899684.1

68. Phosphatidylethanolamine transport via ABC system (n-C16:1, periplasm)
   ATP [cytosol] + H2O [cytosol] + Phosphatidylethanolamine (dihexadec-9enoyl, n-C16:1) [cytosol] -> ADP [cytosol] + H+ [cytosol] + Phosphate [cytosol] + Phosphatidylethanolamine (dihexadec-9enoyl, n-C16:1) [periplasm]
   Genes: WP_025899215.1 or WP_025899684.1

69. Phosphatidylethanolamine transport via ABC system (n-C18:0, periplasm)
   ATP [cytosol] + H2O [cytosol] + Phosphatidylethanolamine (dioctadecanoyl, n-C18:0) [cytosol] -> ADP [cytosol] + H+ [cytosol] + Phosphate [cytosol] + Phosphatidylethanolamine (dioctadecanoyl, n-C18:0) [periplasm]
   Genes: WP_025899215.1 or WP_025899684.1

70. Phosphatidylethanolamine transport via ABC system (n-C18:1, periplasm)
   ATP [cytosol] + H2O [cytosol] + Phosphatidylethanolamine (dioctadec-11-enoyl, n-C18:1) [cytosol] -> ADP [cytosol] + H+ [cytosol] + Phosphate [cytosol] + Phosphatidylethanolamine (dioctadec-11-enoyl, n-C18:1) [periplasm]
   Genes: WP_025899215.1 or WP_025899684.1

71. Phosphatidylglycerol transport via ABC system (n-C12:0, periplasm)
   ATP [cytosol] + H2O [cytosol] + Phosphatidylglycerol (didodecanoyl, n-C12:0) [cytosol] -> ADP [cytosol] + H+ [cytosol] + Phosphate [cytosol] + Phosphatidylglycerol (didodecanoyl, n-C12:0) [periplasm]
   Genes: WP_025899215.1

72. Phosphatidylglycerol transport via ABC system (n-C14:0, periplasm)
   ATP [cytosol] + H2O [cytosol] + Phosphatidylglycerol (ditetradecanoyl, n-C14:0) [cytosol] -> ADP [cytosol] + H+ [cytosol] + Phosphate [cytosol] + Phosphatidylglycerol (ditetradecanoyl, n-C14:0) [periplasm]
   Genes: WP_025899215.1

73. Phosphatidylglycerol transport via ABC system (n-C14:1, periplasm)
   ATP [cytosol] + H2O [cytosol] + Phosphatidylglycerol (ditetradec-7-enoyl, n-C14:1) [cytosol] -> ADP [cytosol] + H+ [cytosol] + Phosphate [cytosol] + Phosphatidylglycerol (ditetradec-7-enoyl, n-C14:1) [periplasm]
   Genes: WP_025899215.1

74. Phosphatidylglycerol transport via ABC system (n-C16:0, periplasm)
   ATP [cytosol] + H2O [cytosol] + Phosphatidylglycerol (dihexadecanoyl, n-C16:0) [cytosol] -> ADP [cytosol] + H+ [cytosol] + Phosphate [cytosol] + Phosphatidylglycerol (dihexadecanoyl, n-C16:0) [periplasm]
   Genes: WP_025899215.1

75. Phosphatidylglycerol transport via ABC system (n-C16:1, periplasm)
   ATP [cytosol] + H2O [cytosol] + Phosphatidylglycerol (dihexadec-9-enoyl, n-C16:1) [cytosol] -> ADP [cytosol] + H+ [cytosol] + Phosphate [cytosol] + Phosphatidylglycerol (dihexadec-9-enoyl, n-C16:1) [periplasm]
   Genes: WP_025899215.1

76. Phosphatidylglycerol transport via ABC system (n-C18:0, periplasm)
   ATP [cytosol] + H2O [cytosol] + Phosphatidylglycerol (dioctadecanoyl, n-C18:0) [cytosol] -> ADP [cytosol] + H+ [cytosol] + Phosphate [cytosol] + Phosphatidylglycerol (dioctadecanoyl, n-C18:0) [periplasm]
   Genes: WP_025899215.1

77. Phosphatidylglycerol transport via ABC system (n-C18:1, periplasm)
   ATP [cytosol] + H2O [cytosol] + Phosphatidylglycerol (dioctadec-11-enoyl, n-C18:1) [cytosol] -> ADP [cytosol] + H+ [cytosol] + Phosphate [cytosol] + Phosphatidylglycerol (dioctadec-11-enoyl, n-C18:1) [periplasm]
   Genes: WP_025899215.1

78. Phosphatidylglycerophosphate transport via ABC system (n-C12:0, periplasm)
   ATP [cytosol] + H2O [cytosol] + Phosphatidylglycerophosphate (didodecanoyl, n-C12:0) [cytosol] -> ADP [cytosol] + H+ [cytosol] + Phosphate [cytosol] + Phosphatidylglycerophosphate (didodecanoyl, n-C12:0) [periplasm]
   Genes: WP_025899215.1 or WP_025899684.1

79. Phosphatidylglycerophosphate transport via ABC system (n-C14:0, periplasm)
   ATP [cytosol] + H2O [cytosol] + Phosphatidylglycerophosphate (ditetradecanoyl, n-C14:0) [cytosol] -> ADP [cytosol] + H+ [cytosol] + Phosphate [cytosol] + Phosphatidylglycerophosphate (ditetradecanoyl, n-C14:0) [periplasm]
   Genes: WP_025899215.1

80. Phosphatidylglycerophosphate transport via ABC system (n-C14:1, periplasm)
   ATP [cytosol] + H2O [cytosol] + Phosphatidylglycerophosphate (ditetradec-7-enoyl, n-C14:1) [cytosol] -> ADP [cytosol] + H+ [cytosol] + Phosphate [cytosol] + Phosphatidylglycerophosphate (ditetradec-7-enoyl, n-C14:1) [periplasm]
   Genes: WP_025899215.1

81. Phosphatidylglycerophosphate transport via ABC system (n-C16:0, periplasm)
   ATP [cytosol] + H2O [cytosol] + Phosphatidylglycerophosphate (dihexadecanoyl, n-C16:0) [cytosol] -> ADP [cytosol] + H+ [cytosol] + Phosphate [cytosol] + Phosphatidylglycerophosphate (dihexadecanoyl, n-C16:0) [periplasm]
   Genes: WP_025899215.1 or WP_025899684.1

82. Phosphatidylglycerophosphate transport via ABC system (n-C16:1, periplasm)
   ATP [cytosol] + H2O [cytosol] + Phosphatidylglycerophosphate (dihexadec-9-enoyl, n-C16:1) [cytosol] -> ADP [cytosol] + H+ [cytosol] + Phosphate [cytosol] + Phosphatidylglycerophosphate (dihexadec-9-enoyl, n-C16:1) [periplasm]
   Genes: WP_025899215.1 or WP_025899684.1

83. Phosphatidylglycerophosphate transport via ABC system (n-C18:0, periplasm)
   ATP [cytosol] + H2O [cytosol] + Phosphatidylglycerophosphate (dioctadecanoyl, n-C18:0) [cytosol] -> ADP [cytosol] + H+ [cytosol] + Phosphate [cytosol] + Phosphatidylglycerophosphate (dioctadecanoyl, n-C18:0) [periplasm]
   Genes: WP_025899215.1 or WP_025899684.1

84. Phosphatidylglycerophosphate transport via ABC system (n-C18:1, periplasm)
   ATP [cytosol] + H2O [cytosol] + Phosphatidylglycerophosphate (dioctadec-11-enoyl, n-C18:1) [cytosol] -> ADP [cytosol] + H+ [cytosol] + Phosphate [cytosol] + Phosphatidylglycerophosphate (dioctadec-11-enoyl, n-C18:1) [periplasm]
   Genes: WP_025899215.1 or WP_025899684.1

85. H+/Propionate symporter (periplasm)
   H+ [periplasm] + Propionate (n-C3:0) [periplasm] -> H+ [cytosol] + Propionate (n-C3:0) [cytosol]

86. Propanol transport in via proton symport (periplasm)
   H+ [periplasm] + 1-Propanol [periplasm] -> H+ [cytosol] + 1-Propanol [cytosol]

87. L-proline transport via ABC system (periplasm)
   ATP [cytosol] + H2O [cytosol] + L-Proline [periplasm] -> ADP [cytosol] + H+ [cytosol] + Phosphate [cytosol] + L-Proline [cytosol]
   Genes: WP_025897099.1 and WP_025897460.1 and WP_037492565.1

88. L-proline reversible transport via proton symport (periplasm)
   H+ [periplasm] + L-Proline [periplasm] <-> H+ [cytosol] + L-Proline [cytosol]

89. L-Prolinylglycine (Pro-Gly) transport via ABC system (periplasm)
   ATP [cytosol] + H2O [cytosol] + L-Prolinylglycine [periplasm] -> ADP [cytosol] + H+ [cytosol] + Phosphate [cytosol] + L-Prolinylglycine [cytosol]
   Genes: (WP_025897067.1 and WP_025897165.1 and WP_025897166.1 and WP_025898031.1 and WP_025898034.1) or (WP_025897067.1 and WP_025897165.1 and WP_025897166.1 and WP_025898034.1 and WP_025899969.1) or (WP_025897067.1 and WP_025897166.1 and WP_025898034.1 and WP_025899566.1 and WP_025899969.1)

90. Putrescine transport via ABC system (periplasm), EC 3.6.3.31
   ATP [cytosol] + H2O [cytosol] + Putrescine [periplasm] -> ADP [cytosol] + H+ [cytosol] + Phosphate [cytosol] + Putrescine [cytosol]
   Genes: WP_025900057.1 or (WP_025900057.1 and WP_025900058.1 and WP_025900059.1 and WP_037492551.1)

91. D-ribose transport via ABC system (periplasm), EC 3.6.3.17
   ATP [cytosol] + H2O [cytosol] + D-Ribose [periplasm] -> ADP [cytosol] + H+ [cytosol] + Phosphate [cytosol] + D-Ribose [cytosol]
   Genes: WP_025898326.1

92. L-serine reversible transport via proton symport (periplasm)
   H+ [periplasm] + L-Serine [periplasm] <-> H+ [cytosol] + L-Serine [cytosol]

93. T4HCINNM transport via diffusion  periplasm
   Trans 4 Hydroxycinnamate [periplasm] <-> Trans 4 Hydroxycinnamate [cytosol]

94. D Tartrate facilitated transport periplasm
   D-tartrate [periplasm] <-> D-tartrate [cytosol]

95. Taurine transport via ABC system (periplasm), EC 3.6.3.36
   ATP [cytosol] + H2O [cytosol] + Taurine [periplasm] -> ADP [cytosol] + H+ [cytosol] + Phosphate [cytosol] + Taurine [cytosol]

96. Toluene transport via diffusion
   Toluene [periplasm] <-> Toluene [cytosol]

97. UHBZ1t LPAREN pp RPAREN
   H+ [periplasm] + 4-Hydroxybenzoate [periplasm] <-> 4-Hydroxybenzoate [cytosol] + H+ [cytosol]
   Genes: WP_084264514.1

98. Urea transport via facilitate diffusion (periplasm)
   Urea [periplasm] <-> Urea [cytosol]

99. L-valine transport via ABC system (periplasm)
   ATP [cytosol] + H2O [cytosol] + L-Valine [periplasm] -> ADP [cytosol] + H+ [cytosol] + Phosphate [cytosol] + L-Valine [cytosol]
   Genes: WP_025896960.1 and WP_025899284.1 and WP_025899285.1 and WP_025899286.1 and WP_084264803.1

100. Vanillinproton symport transport
   H+ [periplasm] + Vanillin [periplasm] <-> H+ [cytosol] + Vanillin [cytosol]

101. L-xylulose transport in via proton symport (periplasm)
   H+ [periplasm] + L-Xylulose [periplasm] -> H+ [cytosol] + L-Xylulose [cytosol]
   Genes: WP_025897047.1 and WP_025898228.1 and WP_051548085.1

102. Glutathione export via ABC system (cytoplasm to periplasm)
   ATP [cytosol] + Reduced glutathione [cytosol] + H2O [cytosol] -> ADP [cytosol] + H+ [cytosol] + Phosphate [cytosol] + Reduced glutathione [periplasm]
   Genes: WP_037492811.1

103. Reduced glutathione via ABC system (periplasm)
   ATP [cytosol] + H2O [cytosol] + Reduced glutathione [periplasm] -> ADP [cytosol] + Reduced glutathione [cytosol] + H+ [cytosol] + Phosphate [cytosol]
   Genes: (WP_025897165.1 and WP_025897168.1 and WP_025897562.1 and WP_025899971.1) or (WP_025897165.1 and WP_025897562.1 and WP_025899564.1 and WP_025899971.1)

104. Indole transport via proton symport, irreversible (periplasm)
   H+ [cytosol] + Indole [cytosol] -> H+ [periplasm] + Indole [periplasm]
   Genes: WP_025899268.1

105. Indole transport via proton symport, reversible (periplasm)
   H+ [periplasm] + Indole [periplasm] <-> H+ [cytosol] + Indole [cytosol]

106. Spermidine transport via ABC system (periplasm), EC 3.6.3.31
   ATP [cytosol] + H2O [cytosol] + Spermidine [periplasm] -> ADP [cytosol] + H+ [cytosol] + Phosphate [cytosol] + Spermidine [cytosol]
   Genes: WP_025900057.1 and WP_025900058.1 and WP_025900059.1 and WP_037492551.1

107. Spermidine transport out via proton antiport (periplasm)
   Spermidine [cytosol] + H+ [periplasm] -> H+ [cytosol] + Spermidine [periplasm]

Subsystem: Transport, Inner Membrane